Organism: Microbacterium ulmi. Proteins placed by automatic annotation (unreviewed entries).

Sub-pathway: acetyl-CoA from acetate
Step 1 of 2: acetate kinase (EC 2.7.2.1). Genes: ackA (HLA99_14455, A0A7Y2Q158)
  acetate + ATP = acetyl phosphate + ADP [RHEA:11352]
Step 2 of 2: phosphate acetyltransferase (EC 2.3.1.8). Genes: pta (HLA99_14450, A0A7Y2M2C8)
  acetyl-CoA + phosphate = acetyl phosphate + CoA [RHEA:19521]

Pathway: acetyl-CoA biosynthesis (metabolic intermediate biosynthesis) in Microbacterium ulmi.
